Organism: Alloscardovia macacae. Proteins placed by automatic annotation (unreviewed entries).

Member: UDP-N-acetylglucosamine diphosphorylase (EC 2.7.7.23); glucosamine-1-phosphate N-acetyltransferase (EC 2.3.1.157). Genes: glmU (ALMA_1142, A0A261F374)
  N-acetyl-alpha-D-glucosamine 1-phosphate + UTP + H(+) = UDP-N-acetyl-alpha-D-glucosamine + diphosphate [RHEA:13509]
  alpha-D-glucosamine 1-phosphate + acetyl-CoA = N-acetyl-alpha-D-glucosamine 1-phosphate + CoA + H(+) [RHEA:13725]

Pathway: LPS lipid A biosynthesis (bacterial outer membrane biogenesis) in Alloscardovia macacae.
